Pathway: Tyrosine metabolism - Vibrio coralliilyticus RE98
KEGG pathway vcy00350
Organism: Vibrio coralliilyticus RE98 (Prokaryotes > Bacteria > other Gammaproteobacteria > Vibrio)
Projected from a reference pathway through KEGG orthologs, so not all of it need apply to this organism.
Class: Metabolism > Amino acid metabolism

[Tyrosine degradation, tyrosine => homogentisate (module M00044, complete in this genome)]
(1) L-Tyrosine <=> 3-(4-Hydroxyphenyl)pyruvate. L-Tyrosine + 2-Oxoglutarate <=> 3-(4-Hydroxyphenyl)pyruvate + L-Glutamate (R00734, EC 2.6.1.1, 2.6.1.57, 2.6.1.9). Catalysed by aspartate aminotransferase: IX92_19790; histidinol-phosphate aminotransferase: IX92_09525, IX92_17670; aromatic-amino-acid transaminase: IX92_05460.
(2) 3-(4-Hydroxyphenyl)pyruvate => Homogentisate. 3-(4-Hydroxyphenyl)pyruvate + Oxygen <=> Homogentisate + CO2 (R02521, EC 1.13.11.27). Catalysed by 4-hydroxyphenylpyruvate dioxygenase: IX92_06120.
(3) Homogentisate => 4-Maleylacetoacetate. Homogentisate + Oxygen <=> 4-Maleylacetoacetate (R02519, EC 1.13.11.5). Catalysed by homogentisate 1,2-dioxygenase: IX92_06125.
(4) 4-Maleylacetoacetate <=> 4-Fumarylacetoacetate (R03181, EC 5.2.1.2). Catalysed by maleylacetoacetate isomerase: IX92_06135.
(5) 4-Fumarylacetoacetate => Acetoacetate + Fumarate. Acetoacetate + Fumarate <=> 4-Fumarylacetoacetate + H2O (R01364, EC 3.7.1.2). Catalysed by fumarylacetoacetate (FAA) hydrolase: IX92_06130.

[Further reactions]
- 5-Carboxymethyl-2-hydroxymuconate <=> 5-Carboxy-2-oxohept-3-enedioate (R04379, EC 5.3.3.10). Catalysed by 5-carboxymethyl-2-hydroxymuconate isomerase: IX92_14040, IX92_27595.
- Succinate semialdehyde => Succinate. Succinate semialdehyde + NAD+ + H2O <=> Succinate + NADH + H+ (R00713, EC 1.2.1.16). Catalysed by succinate-semialdehyde dehydrogenase / glutarate-semialdehyde dehydrogenase: gabD (IX92_22865).
- Succinate semialdehyde => Succinate. Succinate semialdehyde + NADP+ + H2O <=> Succinate + NADPH + H+ (R00714, EC 1.2.1.16, 1.2.1.79). Catalysed by succinate-semialdehyde dehydrogenase / glutarate-semialdehyde dehydrogenase: gabD.
- 3,4-Dihydroxyphenylethyleneglycol <=> 3,4-Dihydroxymandelaldehyde. 3,4-Dihydroxyphenylethyleneglycol + NAD+ <=> 3,4-Dihydroxymandelaldehyde + NADH + H+ (R04880, EC 1.1.1.1). Catalysed by S-(hydroxymethyl)glutathione dehydrogenase / alcohol dehydrogenase: IX92_18665; acetaldehyde dehydrogenase / alcohol dehydrogenase: IX92_10295; alcohol dehydrogenase: IX92_21660.

[Modules complete in this genome]
- Tyrosine degradation, tyrosine => homogentisate (M00044)
